One subsystem of Oribacterium_sp._NK2B42_[OrispNK2B42_FD]-draft (thh32/MiMiC2), a genome-scale metabolic model of Oribacterium sp. NK2B42: 11 reactions and 4 genes.

- ATP + 3-Phosphoglycerate <=> ADP + 1,3-Bisphospho-D-glycerate in the cytosol. ATP:3-phospho-D-glycerate 1-phosphotransferase (EC 2.7.2.3), encoded by scaffold00001_302545_303747.
- H+ + NADPH + 1,3-Bisphospho-D-glycerate => Phosphate + NADP + Glyceraldehyde3-phosphate in the cytosol. D-Glyceraldehyde-3-phosphate:NADP+ oxidoreductase(phosphorylating) (EC 1.2.1.13), encoded by scaffold00001_301280_302284 or scaffold00050_13573_12566.
- D-fructose-6-phosphate + Glyceraldehyde3-phosphate <=> D-Xylulose5-phosphate + D-Erythrose4-phosphate in the cytosol. D-Fructose 6-phosphate:D-glyceraldehyde-3-phosphate glycolaldehyde transferase (EC 2.2.1.1), encoded by scaffold00011_55321_56232.
- Glyceraldehyde3-phosphate + Sedoheptulose7-phosphate <=> ribose-5-phosphate + D-Xylulose5-phosphate in the cytosol. Sedoheptulose-7-phosphate:D-glyceraldehyde-3-phosphate glycolaldehyde transferase (EC 2.2.1.1), encoded by scaffold00011_55321_56232.
- ribose-5-phosphate + Aminofructose 6-phosphate <=> Sedoheptulose7-phosphate + Iminoerythrose 4-phosphate in the cytosol. sedoheptulose-7-phosphate:D-glyceraldehyde-3-phosphate glycolaldehydetransferase (EC 2.2.1.1), encoded by scaffold00011_55321_56232.
- Sedoheptulose7-phosphate + TPP <=> ribose-5-phosphate + 2-(1,2-Dihydroxyethyl)-TPP in the cytosol. D-Sedoheptulose-7-phosphate:thiamin diphosphate glycolaldehydetransferase (EC 2.2.1.1), encoded by scaffold00011_55321_56232.
- D-Xylulose5-phosphate + TPP <=> Glyceraldehyde3-phosphate + 2-(1,2-Dihydroxyethyl)-TPP in the cytosol. D-xylulose-5-phosphate:thiamin diphosphate glycolaldehydetransferase (EC 2.2.1.1), encoded by scaffold00011_55321_56232.
- Glyceraldehyde3-phosphate + Sedoheptulose7-phosphate <=> D-Xylulose5-phosphate + alpha-D-Ribose 5-phosphate in the cytosol. Sedoheptulose-7-phosphate:D-glyceraldehyde-3-phosphate glycolaldehyde transferase (EC 2.2.1.1), encoded by scaffold00011_55321_56232.
- Glyceraldehyde3-phosphate + 6-O-phosphonato-beta-D-fructofuranose <=> D-Xylulose5-phosphate + D-Erythrose4-phosphate in the cytosol. beta-D-Fructose 6-phosphate:D-glyceraldehyde-3-phosphate glycolaldehyde transferase (EC 2.2.1.1), encoded by scaffold00011_55321_56232.
- Aminofructose 6-phosphate + alpha-D-Ribose 5-phosphate <=> Sedoheptulose7-phosphate + Iminoerythrose 4-phosphate in the cytosol. sedoheptulose-7-phosphate:D-glyceraldehyde-3-phosphate glycolaldehydetransferase (EC 2.2.1.1), encoded by scaffold00011_55321_56232.
- Sedoheptulose7-phosphate + TPP <=> 2-(1,2-Dihydroxyethyl)-TPP + alpha-D-Ribose 5-phosphate in the cytosol. D-Sedoheptulose-7-phosphate:thiamin diphosphate glycolaldehydetransferase (EC 2.2.1.1), encoded by scaffold00011_55321_56232.

Genes: scaffold00001_301280_302284, scaffold00050_13573_12566, scaffold00011_55321_56232, scaffold00001_302545_303747

Subsystem: Calvin-Benson-Bassham cycle